Organism: Musa acuminata
Source: MapMan bin assignment (PLAZA 5.0)

Transcription factor (1):
Ma04_g20120

Regulatory factor (2):
Ma02_g01260 Ma08_g25180

Regulatory factor (1):
Ma03_g33710

E3 ubiquitin protein ligase (2):
Ma03_g02120, Ma04_g36780

MapMan bin: Cell cycle organisation > germline development > male germ cell division
Identifier: 13.7.1
Parent bin: Cell cycle organisation > germline development
Child terms with annotated genes: Cell cycle organisation > germline development > male germ cell division > transcription factor (DUO1) (1); Cell cycle organisation > germline development > male germ cell division > regulatory factor (DAZ) (2); Cell cycle organisation > germline development > male germ cell division > regulatory factor (DUO3) (1); Cell cycle organisation > germline development > male germ cell division > E3 ubiquitin protein ligase (APD) (2)
